A KEGG organism pathway
Organism: Rhodoferax koreensis (Prokaryotes > Bacteria > Betaproteobacteria > Rhodoferax)
Derived from the reference map by orthology, which does not show that the pathway is active here.

Reactions
O-1-Alk-1-enyl-2-acyl-sn-glycero-3-phosphoethanolamine => 1-(1-Alkenyl)-sn-glycero-3-phosphoethanolamine. O-1-Alk-1-enyl-2-acyl-sn-glycero-3-phosphoethanolamine + H2O <=> 1-(1-Alkenyl)-sn-glycero-3-phosphoethanolamine + Carboxylate (R07379, EC 3.1.1.4). Catalysed by phospholipase A1/A2: RD110_24720.
O-1-Alk-1-enyl-2-acyl-sn-glycero-3-phosphoethanolamine => 1-Alkenyl-2-acylglycerol. O-1-Alk-1-enyl-2-acyl-sn-glycero-3-phosphoethanolamine + H2O <=> 1-Alkenyl-2-acylglycerol + Ethanolamine phosphate (R07381, EC 3.1.4.3). Catalysed by phospholipase C: RD110_06385.
1-Radyl-2-acyl-sn-glycero-3-phosphocholine => 1-Organyl-2-lyso-sn-glycero-3-phosphocholine. 1-Radyl-2-acyl-sn-glycero-3-phosphocholine + H2O <=> 1-Organyl-2-lyso-sn-glycero-3-phosphocholine + Carboxylate (R07387, EC 3.1.1.4). Catalysed by phospholipase A1/A2: RD110_24720.

Compounds on the reference map, across all species
sn-Glycero-3-phosphocholine; Plasmenylcholine; sn-Glycero-3-phosphoethanolamine; 2-Acetyl-1-alkyl-sn-glycero-3-phosphate; 1-Alkyl-sn-glycerol; 1-Alkyl-2-acylglycerol; Acylglycerone phosphate; 1-Alkenyl-2-acylglycerol; O-Alkylglycerone phosphate; 1-Alkyl-2-acetyl-sn-glycerol; 1-Alkyl-sn-glycero-3-phosphate; 1-Organyl-2-lyso-sn-glycero-3-phosphocholine; 1-O-Alkyl-2-acetyl-3-acyl-sn-glycerol; 1-Alkyl-2-acylglycerophosphoethanolamine; 1-(1-Alkenyl)-sn-glycero-3-phosphocholine; 2-Acetyl-1-alkyl-sn-glycero-3-phosphocholine; 1-(1-Alkenyl)-sn-glycero-3-phosphoethanolamine; O-1-Alk-1-enyl-2-acyl-sn-glycero-3-phosphoethanolamine; 1-Radyl-2-acyl-sn-glycero-3-phosphocholine; 2-Acyl-1-alkyl-sn-glycero-3-phosphate; 1-(1-Alkenyl)-sn-glycerol; 1-(1-Alkenyl)-sn-glycero-3-phosphate; 2-Acyl-1-(1-alkenyl)-sn-glycero-3-phosphate; Seminolipid; Galactosyl-1-alkyl-2-acylglycerol

This pathway is Ether lipid metabolism - Rhodoferax koreensis.
KEGG pathway rhy00565
Class: Metabolism > Lipid metabolism

Related pathways
Glycerophospholipid metabolism
